UMP biosynthesis via de novo pathway in Mizugakiibacter sediminis

Class: Pyrimidine metabolism. Proteins placed by automatic annotation (unreviewed entries).

Sub-pathway: (S)-dihydroorotate from bicarbonate
Step 1 of 3: carbamoyl-phosphate synthase (glutamine-hydrolyzing) (EC 6.3.5.5); glutaminase (EC 3.5.1.2). Genes: carA (MBSD_n2364, A0A0K8QQ94)
  hydrogencarbonate + L-glutamine + 2 ATP + H2O = carbamoyl phosphate + L-glutamate + 2 ADP + phosphate + 2 H(+) [RHEA:18633]
  L-glutamine + H2O = L-glutamate + NH4(+) [RHEA:15889]
Step 1 of 3: carbamoyl-phosphate synthase (glutamine-hydrolyzing) (EC 6.3.5.5); carbamoyl-phosphate synthase (ammonia) (EC 6.3.4.16). Genes: carB (MBSD_n2363, A0A0K8QRM5)
  hydrogencarbonate + L-glutamine + 2 ATP + H2O = carbamoyl phosphate + L-glutamate + 2 ADP + phosphate + 2 H(+) [RHEA:18633]
  hydrogencarbonate + NH4(+) + 2 ATP = carbamoyl phosphate + 2 ADP + phosphate + 2 H(+) [RHEA:18029]
Step 2 of 3: aspartate carbamoyltransferase (EC 2.1.3.2). Genes: pyrB (MBSD_n0442, A0A0K8QJY9)
  carbamoyl phosphate + L-aspartate = N-carbamoyl-L-aspartate + phosphate + H(+) [RHEA:20013]

Sub-pathway: orotate from (S)-dihydroorotate (quinone route)
Step 1 of 1: dihydroorotate dehydrogenase (quinone) (EC 1.3.5.2). Genes: pyrD (MBSD_n2693, A0A0K8QRT1)
  (S)-dihydroorotate + a quinone = orotate + a quinol [RHEA:30187]

Sub-pathway: UMP from orotate
Step 1 of 2: orotate phosphoribosyltransferase (EC 2.4.2.10). Genes: pyrE (MBSD_n0042, A0A0K8QII8)
  orotidine 5'-phosphate + diphosphate = orotate + 5-phospho-alpha-D-ribose 1-diphosphate [RHEA:10380]
Step 2 of 2: orotidine-5'-phosphate decarboxylase (EC 4.1.1.23). Genes: pyrF (MBSD_n2459, A0A0K8QQI7)
  orotidine 5'-phosphate + H(+) = UMP + CO2 [RHEA:11596]
